Fatty acid beta-oxidation in Vibrio chagasii

Class: Lipid metabolism. Proteins placed by automatic annotation (unreviewed entries).

Member: enoyl-CoA hydratase (EC 4.2.1.17); 3-hydroxyacyl-CoA dehydrogenase (EC 1.1.1.35); 3-hydroxybutyryl-CoA epimerase (EC 5.1.2.3). Genes: fadJ (BTO10_10825, A0A2S7VCH5)
  a (3S)-3-hydroxyacyl-CoA = a (2E)-enoyl-CoA + H2O [RHEA:16105]
  a (3S)-3-hydroxyacyl-CoA + NAD(+) = a 3-oxoacyl-CoA + NADH + H(+) [RHEA:22432]
  a 4-saturated-(3S)-3-hydroxyacyl-CoA = a (3E)-enoyl-CoA + H2O [RHEA:20724]
  (3S)-3-hydroxybutanoyl-CoA = (3R)-3-hydroxybutanoyl-CoA [RHEA:21760]
Member: enoyl-CoA hydratase (EC 4.2.1.17); 3-hydroxyacyl-CoA dehydrogenase (EC 1.1.1.35); 3-hydroxybutyryl-CoA epimerase (EC 5.1.2.3); Delta(3)-Delta(2)-enoyl-CoA isomerase (EC 5.3.3.8). Genes: fadB (BTO10_20165, A0A2S7V959)
  a (3S)-3-hydroxyacyl-CoA = a (2E)-enoyl-CoA + H2O [RHEA:16105]
  a (3S)-3-hydroxyacyl-CoA + NAD(+) = a 3-oxoacyl-CoA + NADH + H(+) [RHEA:22432]
  a 4-saturated-(3S)-3-hydroxyacyl-CoA = a (3E)-enoyl-CoA + H2O [RHEA:20724]
  (3S)-3-hydroxybutanoyl-CoA = (3R)-3-hydroxybutanoyl-CoA [RHEA:21760]
  a (3E)-enoyl-CoA = a 4-saturated (2E)-enoyl-CoA [RHEA:45228]
  a (3Z)-enoyl-CoA = a 4-saturated (2E)-enoyl-CoA [RHEA:45900]
Member: long-chain-acyl-CoA dehydrogenase (EC 1.3.8.8); medium-chain acyl-CoA dehydrogenase (EC 1.3.8.7). Genes: BTO10_12345 (A0A2S7VDA5), fadE (BTO10_18110, A0A2S7VID4)
  a long-chain 2,3-saturated fatty acyl-CoA + oxidized [electron-transfer flavoprotein] + H(+) = a long-chain (2E)-enoyl-CoA + reduced [electron-transfer flavoprotein] [RHEA:17721]
  a medium-chain 2,3-saturated fatty acyl-CoA + oxidized [electron-transfer flavoprotein] + H(+) = a medium-chain (2E)-enoyl-CoA + reduced [electron-transfer flavoprotein] [RHEA:14477]
Member: acetyl-CoA C-acyltransferase (EC 2.3.1.16). Genes: fadA (BTO10_20160, A0A2S7V7H9)
  an acyl-CoA + acetyl-CoA = a 3-oxoacyl-CoA + CoA [RHEA:21564]
